Organism: Glycine max
Source: MapMan bin assignment (PLAZA 5.0)

Genes assigned to this bin (2):
- LOC102663674 (serine/threonine-protein kinase haspin homolog)
- LOC100790036 (serine/threonine-protein kinase haspin homolog)

MapMan bin: Chromatin organisation > post-translational histone modification > histone phosphorylation > protein kinase (Haspin)
Identifier: 12.3.5.3
Parent bin: Chromatin organisation > post-translational histone modification > histone phosphorylation
